Tetrahydrofolate interconversion in Allosphingosinicella deserti

Class: One-carbon metabolism. Proteins placed by automatic annotation (unreviewed entries).

Member: glycine hydroxymethyltransferase (EC 2.1.2.1); D-alanine 2-hydroxymethyltransferase (EC 2.1.2.7). Genes: glyA (C7I55_20305, A0A2P7QJ89)
  (6R)-5,10-methylene-5,6,7,8-tetrahydrofolate + glycine + H2O = (6S)-5,6,7,8-tetrahydrofolate + L-serine [RHEA:15481]
  (6R)-5,10-methylene-5,6,7,8-tetrahydrofolate + D-alanine + H2O = 2-methylserine + (6S)-5,6,7,8-tetrahydrofolate [RHEA:10064]
Member: methylenetetrahydrofolate reductase (NADH) (EC 1.5.1.54); methylenetetrahydrofolate reductase [NAD(P)H] (EC 1.5.1.20). Genes: C7I55_24650 (A0A2P7QG36)
  (6S)-5-methyl-5,6,7,8-tetrahydrofolate + NAD(+) = (6R)-5,10-methylene-5,6,7,8-tetrahydrofolate + NADH + H(+) [RHEA:19821]
Member: methylenetetrahydrofolate dehydrogenase (NADP(+)) (EC 1.5.1.5); methenyltetrahydrofolate cyclohydrolase (EC 3.5.4.9). Genes: folD (C7I55_06295, A0A2P7QVA7)
  (6R)-5,10-methylene-5,6,7,8-tetrahydrofolate + NADP(+) = (6R)-5,10-methenyltetrahydrofolate + NADPH [RHEA:22812]
  (6R)-5,10-methenyltetrahydrofolate + H2O = (6R)-10-formyltetrahydrofolate + H(+) [RHEA:23700]
